Leucodelphinidin biosynthesis

Organism: Musa acuminata
Source: Plant Reactome R-MAC-1119322; GO: obsolete leucoanthocyanidin biosynthetic process (GO:0051557)

Inferred computationally, by protein orthology, from the curated rice pathway; names of forms and residue numbers follow that pathway's proteins.

Parent pathway: Secondary metabolism

Steps (the source gives no order):

Step 1. eriodictyol+O2+alpha-ketoglutarate->dihydroquercetin+CO2+succinate
Inputs: eriodictyol + O2 + 2OG
Outputs: dihydroquercetin + CO2 + SUCCA
Compartment: cytosol
Enzyme or catalyst: Homologues of Flavanone-3-hydroxylase, putative (LOC_Os04g56700.1), flavanone 3-dioxygenase activity (EC 1.14.11.9)
Where:
  2OG = 2-oxoglutarate(2-)
  dihydroquercetin = (+)-taxifolin
  SUCCA = succinate(2-)
  Homologues of Flavanone-3-hydroxylase, putative (LOC_Os04g56700.1) = any of Ma02_g04650, Ma07_g17200

Step 2. dihydrokaempferol + NADPH + H+ + O2 -> dihydroquercetin + NADP+ + H2O
Inputs: dihydrokaempferol + NADPH + H+ + O2
Outputs: dihydroquercetin + NADP+ + H2O
Compartment: cytosol
Enzyme or catalyst: Ma03_g31570, flavonoid 3'-monooxygenase activity (EC 1.14.14.82)

Participating genes (3): Ma02_g04650, Ma03_g31570, Ma07_g17200